Target: Wdr75
Organism: Rattus norvegicus (translated from human by orthology)
Evidence: text mining, prediction, high-throughput screens or automatic expansion of pathway diagrams; not curated as such by hand
Identifier: A0A0G2K9A7

Text-mined or predicted regulation:
- Transcription factors without a cited paper, each regulates transcription of Wdr75: A0A8I5ZMQ8, Esr1, Ets1, Fos, Foxa1, Gata2, Gata3, Hnf4a, Runx1, Tfap2c [PAZAR, DoRothEA confidence D]; Prdm1, Sp2 [ReMap, DoRothEA confidence D]